Araha.14378s0001 targets
Arabidopsis halleri, PlantRegMap

Method: promoter scan with the factor's binding motif, no further support

Genes with the motif in their promoter (333):
Araha.1159s0009, Araha.34620s0001, Araha.69440s0002, Araha.12200s0003, Araha.12913s0005, Araha.26183s0001, Araha.17972s0001, Araha.2112s0002, Araha.4830s0002, Araha.6655s0001, Araha.15627s0016, Araha.66529s0001, Araha.15395s0001, Araha.29780s0001, Araha.37122s0001, Araha.20565s0005, Araha.3727s0002, Araha.27996s0004, Araha.7900s0010, Araha.0386s0002, Araha.1164s0002, Araha.5002s0003, Araha.4706s0029, Araha.30517s0001, Araha.6761s0007,
Araha.0368s0013, Araha.27544s0006, Araha.2822s0003, Araha.12691s0002, Araha.22879s0001, Araha.10136s0005, Araha.9346s0001, Araha.23334s0009, Araha.30457s0001, Araha.19350s0011, Araha.19506s0001, Araha.13948s0003, Araha.0490s0003, Araha.55507s0002, Araha.0881s0011, Araha.5953s0004, Araha.43826s0001, Araha.10867s0001, Araha.18845s0001, Araha.2490s0016, Araha.3842s0004, Araha.6729s0005, Araha.17461s0010, Araha.50307s0002, Araha.2637s0023,
Araha.2817s0002, Araha.16313s0004, Araha.20405s0006, Araha.27426s0002, Araha.11074s0001, Araha.10415s0003, Araha.17470s0003, Araha.14871s0002, Araha.6581s0002, Araha.21908s0006, Araha.48377s0001, Araha.1503s0014, Araha.18435s0001, Araha.28457s0002, Araha.24095s0002, Araha.18319s0003, Araha.12988s0014, Araha.2597s0018, Araha.18319s0004, Araha.25299s0009, Araha.3405s0003, Araha.12686s0001, Araha.15091s0004, Araha.16626s0001, Araha.1407s0032,
Araha.23532s0001, Araha.67978s0003, Araha.1408s0001, Araha.12850s0001, Araha.7834s0008, Araha.27996s0005, Araha.1138s0005, Araha.1654s0002, Araha.6410s0001, Araha.12834s0003, Araha.12691s0004, Araha.5131s0009, Araha.61402s0002, Araha.1407s0036, Araha.31973s0002, Araha.30867s0004, Araha.1615s0003, Araha.25327s0009, Araha.3179s0010, Araha.6872s0010, Araha.7640s0005, Araha.6837s0004, Araha.3772s0001, Araha.1906s0002, Araha.3105s0047,
Araha.39649s0001, Araha.31136s0005, Araha.35975s0004, Araha.11756s0236, Araha.0525s0005, Araha.4425s0008, Araha.0018s0002, Araha.14376s0008, Araha.2773s0023, Araha.1261s0008, Araha.0525s0004, Araha.10230s0008, Araha.2017s0005, Araha.48111s0001, Araha.12776s0004, Araha.13488s0001, Araha.25436s0001, Araha.52381s0001, Araha.7517s0009, Araha.0408s0005, Araha.3595s0002, Araha.4860s0016, Araha.16626s0002, Araha.7223s0007, Araha.0971s0009,
Araha.11756s0202, Araha.18846s0005, Araha.25436s0004, Araha.8600s0002, Araha.9118s0006, Araha.1304s0010, Araha.3091s0004, Araha.9875s0001, Araha.13863s0001, Araha.47979s0001, Araha.1657s0017, Araha.36352s0004, Araha.30813s0001, Araha.37462s0002, Araha.15345s0008, Araha.7395s0007, Araha.11372s0002, Araha.23607s0003, Araha.4285s0006, Araha.37254s0001, Araha.18479s0017, Araha.36504s0001, Araha.10135s0003, Araha.2296s0008, Araha.6605s0007,
Araha.17083s0005, Araha.10043s0002, Araha.3696s0003, Araha.11355s0002, Araha.29100s0003, Araha.4729s0004, Araha.3091s0011, Araha.11756s0359, Araha.0018s0029, Araha.1895s0001, Araha.8967s0001, Araha.9140s0003, Araha.5856s0002, Araha.2117s0010, Araha.18696s0007, Araha.3499s0005, Araha.3091s0010, Araha.3425s0002, Araha.28819s0002, Araha.36143s0001, Araha.1635s0008, Araha.0863s0012, Araha.1304s0009, Araha.36759s0001, Araha.1407s0025,
Araha.0286s0002, Araha.1295s0004, Araha.36079s0001, Araha.15691s0002, Araha.43003s0003, Araha.6174s0018, Araha.67978s0002, Araha.37005s0001, Araha.50740s0001, Araha.36593s0002, Araha.8674s0005, Araha.0420s0003, Araha.6656s0002, Araha.4260s0002, Araha.56668s0005, Araha.1138s0006, Araha.8832s0002, Araha.3515s0001, Araha.12666s0020, Araha.22789s0001, Araha.12834s0002, Araha.23444s0013, Araha.6040s0005, Araha.0503s0005, Araha.6928s0004,
Araha.11658s0001, Araha.15034s0001, Araha.4507s0004, Araha.1276s0002, Araha.57279s0001, Araha.14911s0003, Araha.31329s0001, Araha.17727s0003, Araha.72070s0001, Araha.4860s0015, Araha.8306s0016, Araha.1786s0013, Araha.14770s0001, Araha.25362s0001, Araha.13696s0005, Araha.11492s0002, Araha.7683s0002, Araha.47829s0001, Araha.5702s0001, Araha.5052s0006, Araha.9059s0006, Araha.69001s0004, Araha.6761s0004, Araha.3403s0022, Araha.3134s0003,
Araha.17785s0001, Araha.1654s0005, Araha.3226s0002, Araha.1389s0001, Araha.5667s0005, Araha.10736s0003, Araha.16703s0001, Araha.23880s0001, Araha.40655s0001, Araha.2474s0028, Araha.0310s0004, Araha.5597s0010, Araha.11010s0007, Araha.19449s0005, Araha.43826s0002, Araha.31727s0002, Araha.23250s0002, Araha.1634s0005, Araha.2499s0007, Araha.29206s0001, Araha.21581s0002, Araha.35362s0002, Araha.56668s0002, Araha.7876s0001, Araha.23607s0002,
Araha.8488s0008, Araha.6051s0002, Araha.35000s0001, Araha.18361s0001, Araha.2584s0014, Araha.2449s0002, Araha.24789s0008, Araha.9140s0004, Araha.46613s0001, Araha.33890s0001, Araha.11287s0004, Araha.43842s0001, Araha.62337s0001, Araha.41031s0001, Araha.31765s0001, Araha.10683s0005, Araha.22287s0007, Araha.2763s0001, Araha.11713s0001, Araha.14524s0008, Araha.2866s0010, Araha.3034s0028, Araha.8200s0005, Araha.3093s0026, Araha.8789s0003,
Araha.38299s0002, Araha.2084s0007, Araha.9925s0007, Araha.66827s0001, Araha.4507s0006, Araha.10310s0006, Araha.57301s0001, Araha.29465s0005, Araha.18075s0006, Araha.7837s0008, Araha.12732s0016, Araha.66739s0001, Araha.2490s0017, Araha.30022s0002, Araha.51484s0001, Araha.7837s0004, Araha.30022s0003, Araha.1947s0007, Araha.43982s0002, Araha.53526s0001, Araha.35975s0002, Araha.4531s0020, Araha.25676s0014, Araha.9823s0001, Araha.50900s0001,
Araha.11492s0007, Araha.1407s0035, Araha.21305s0009, Araha.8689s0016, Araha.15784s0001, Araha.51704s0004, Araha.12544s0005, Araha.3199s0021, Araha.4706s0028, Araha.4249s0018, Araha.3869s0003, Araha.3868s0013, Araha.6174s0021, Araha.2138s0008, Araha.20765s0002, Araha.39200s0005, Araha.38650s0008, Araha.33392s0004, Araha.17470s0004, Araha.0374s0005, Araha.72494s0001, Araha.37877s0001, Araha.6824s0007, Araha.3284s0008, Araha.33728s0002,
Araha.5498s0022, Araha.25099s0007, Araha.7109s0005, Araha.8490s0005, Araha.30351s0004, Araha.4866s0001, Araha.2426s0002, Araha.22000s0004
